Clusters of the STRING functional association network
Organism: Bacillus mycoides

Mostly uncharacterized, incl. Glyoxalase/Bleomycin resistance protein/Dioxygenase superfamily, and Acetyltransferase (GNAT) domain: ARJ20303.1, ARJ20304.1, ARJ20864.1, ARJ21072.1, ARJ21656.1, bltD, ARJ21703.1, ARJ21729.1, ARJ21927.1, ARJ21928.1, ARJ22233.1, ARJ22234.1, ARJ22235.1, ARJ22236.1, ARJ22245.1, ARJ22255.1, ARJ22289.1, ARJ22318.1, ARJ22319.1, ARJ22341.1, ARJ22342.1, ARJ22343.1, ARJ22455.1, ARJ22670.1, ARJ25159.1, ARJ23023.1, ARJ23024.1, ARJ23025.1, ARJ23063.1, ARJ23139.1, ARJ23312.1, ARJ23334.1, ARJ23553.1, ARJ23554.1, ARJ23952.1
Mostly uncharacterized, incl. Acetyltransferase (GNAT) domain, and Dynamin family: ARJ20303.1, ARJ20304.1, ARJ20864.1, ARJ21072.1, ARJ21656.1, bltD, ARJ21703.1, ARJ21729.1, ARJ21927.1, ARJ21928.1, ARJ22233.1, ARJ22234.1, ARJ22235.1, ARJ22236.1, ARJ22255.1, ARJ22289.1, ARJ22318.1, ARJ22319.1, ARJ22455.1, ARJ22670.1, ARJ23139.1, ARJ23334.1, ARJ23952.1
Mostly uncharacterized, incl. Dynamin family, and DNA damage-inducible protein DinB: ARJ20303.1, ARJ20304.1, ARJ20864.1, ARJ21072.1, ARJ21656.1, ARJ21927.1, ARJ21928.1, ARJ22289.1, ARJ22455.1, ARJ22670.1, ARJ23139.1, ARJ23334.1, ARJ23952.1
Mixed, incl. Dynamin family, and DNA damage-inducible protein DinB: ARJ20864.1, ARJ22289.1, ARJ22455.1, ARJ22670.1, ARJ23139.1, ARJ23334.1
Mixed, incl. Band 7 domain, and Bacterial ABC transporter EcsB: ARJ20303.1, ARJ20304.1, ARJ21656.1, ARJ21927.1, ARJ21928.1
Mixed, incl. Uncharacterised conserved protein UCP035040, CBS-type, and Peptidoglycan turnover: bltD, ARJ21703.1, ARJ21729.1, ARJ22255.1, ARJ22318.1, ARJ22319.1
Mostly uncharacterized, incl. Signal transduction histidine kinase, 5TM receptor LytS, transmembrane region, and dephospho-CoA kinase activity: ARJ22245.1, ARJ22341.1, ARJ22342.1, ARJ22343.1, ARJ25159.1, ARJ23023.1, ARJ23024.1, ARJ23025.1, ARJ23063.1, ARJ23312.1, ARJ23553.1, ARJ23554.1
Mixed, incl. Activator of Hsp90 ATPase homolog 1-like protein, and Helix_turn_helix, Deoxyribose operon repressor: ARJ22245.1, ARJ25159.1, ARJ23023.1, ARJ23024.1, ARJ23025.1
Mixed, incl. Acetyltransferase (GNAT) domain, and Beta-lactamase class A, catalytic domain: ARJ22077.1, B7492_14930, ARJ22435.1, ARJ22436.1, ARJ22437.1, ARJ22438.1, ARJ22439.1, ARJ22440.1, ARJ22441.1, ARJ22442.1
Mixed, incl. Beta-lactamase class A, catalytic domain, and Arginine biosynthetic process: B7492_14930, ARJ22435.1, ARJ22437.1, ARJ22438.1, ARJ22439.1
Mixed, incl. Cyclic phosphodiesterase, and Glucosamine 6-phosphate N-acetyltransferase: ARJ20948.1, ARJ20951.1, ARJ20952.1, ARJ20953.1, ARJ20954.1, ARJ22304.1, ARJ22305.1, ARJ22306.1, ARJ22307.1, ARJ22308.1, ARJ22309.1, ARJ22310.1, ARJ22428.1, ARJ22430.1, ARJ24281.1
Mixed, incl. Esterase-like, and Cyclic phosphodiesterase: ARJ20948.1, ARJ20951.1, ARJ20952.1, ARJ20953.1, ARJ20954.1
Mixed, incl. YjjU-like, and Domain of unknown function (DUF1963): ARJ22304.1, ARJ22305.1, ARJ22306.1, ARJ22307.1, ARJ22308.1, ARJ22309.1, ARJ22310.1
Mixed, incl. DNA topoisomerase, type IIA-like domain superfamily, and DNA clamp superfamily: dnaA, dnaN, ARJ19795.1, recF, gyrB, gyrA
Mixed, incl. Peptidyl-serine acetylation, and Styrene degradation: B7492_03265, ARJ20333.1, ARJ20913.1, ARJ21531.1, ARJ21559.1, ARJ21575.1, dps1, ARJ21689.1, ARJ21690.1, ARJ21694.1, B7492_10900, B7492_10915, ARJ21736.1, ARJ21737.1, ARJ21738.1, ARJ22075.1, ARJ22084.1, ARJ22085.1, ARJ22094.1, ARJ22376.1, ARJ22381.1, B7492_15655, ARJ22561.1, ARJ22562.1, ARJ22563.1, ARJ22564.1, ARJ22565.1, ARJ22566.1, ARJ22567.1, B7492_16125, ARJ22638.1, ARJ22681.1, ARJ22707.1, ARJ22847.1, ARJ22848.1, ARJ23061.1, ARJ23096.1, ARJ23097.1, ARJ23098.1, ARJ23099.1, ARJ23100.1, ARJ23102.1, ARJ23103.1, ARJ23185.1, ARJ25163.1, ARJ23192.1, B7492_19290, ARJ23707.1, ARJ23953.1, ARJ24197.1, ARJ24263.1, ARJ24264.1, ARJ24265.1, ARJ24266.1
Mixed, incl. Peptidyl-serine acetylation, and Methylglyoxal catabolic process: ARJ21559.1, ARJ21575.1, ARJ21694.1, ARJ22075.1, ARJ22084.1, ARJ22085.1, ARJ22094.1, ARJ22376.1, B7492_15655, ARJ22561.1, ARJ22562.1, ARJ22563.1, ARJ22564.1, ARJ22565.1, ARJ22566.1, ARJ22567.1, B7492_16125, ARJ22638.1, ARJ22681.1, ARJ22707.1, ARJ22847.1, ARJ22848.1, ARJ23061.1, ARJ23096.1, ARJ23097.1, ARJ23098.1, ARJ23099.1, ARJ23100.1, ARJ23102.1, ARJ23103.1, ARJ23185.1, ARJ25163.1, ARJ23707.1, ARJ23953.1, ARJ24197.1, ARJ24263.1, ARJ24264.1, ARJ24265.1, ARJ24266.1
Mixed, incl. Peptidyl-serine acetylation, and Methylglyoxal catabolic process: ARJ21559.1, ARJ21575.1, ARJ21694.1, ARJ22075.1, ARJ22084.1, ARJ22085.1, ARJ22094.1, ARJ22376.1, B7492_15655, ARJ22561.1, ARJ22562.1, ARJ22563.1, ARJ22564.1, ARJ22565.1, ARJ22566.1, ARJ22567.1, B7492_16125, ARJ22638.1, ARJ22681.1, ARJ22847.1, ARJ22848.1, ARJ23061.1, ARJ23103.1, ARJ23185.1, ARJ25163.1, ARJ23707.1, ARJ23953.1, ARJ24197.1, ARJ24263.1, ARJ24264.1, ARJ24265.1, ARJ24266.1
Peptidyl-serine acetylation, and Bacterial PH domain: ARJ21559.1, ARJ21575.1, ARJ21694.1, ARJ22075.1, ARJ22084.1, ARJ22085.1, ARJ22094.1, ARJ22376.1, B7492_16125, ARJ22638.1, ARJ22681.1, ARJ22847.1, ARJ22848.1, ARJ23061.1, ARJ23103.1, ARJ23185.1, ARJ25163.1, ARJ23707.1, ARJ23953.1, ARJ24197.1, ARJ24263.1, ARJ24264.1, ARJ24265.1, ARJ24266.1
Peptidyl-serine acetylation: ARJ21559.1, ARJ21575.1, ARJ21694.1, ARJ22075.1, ARJ22094.1, ARJ22376.1, B7492_16125, ARJ22638.1, ARJ22681.1, ARJ22847.1, ARJ23061.1, ARJ23103.1, ARJ23185.1, ARJ25163.1, ARJ23707.1, ARJ23953.1
Peptidyl-serine acetylation: ARJ21559.1, ARJ21575.1, ARJ21694.1, ARJ22075.1, ARJ22094.1, ARJ22376.1, ARJ22681.1, ARJ23061.1, ARJ23103.1, ARJ23707.1, ARJ23953.1
Peptidyl-serine acetylation: ARJ21559.1, ARJ21575.1, ARJ21694.1, ARJ23061.1, ARJ23103.1, ARJ23707.1
Peptidyl-serine acetylation: ARJ22075.1, ARJ22094.1, ARJ22376.1, ARJ22681.1, ARJ23953.1
Mixed, incl. DNA alkylation repair enzyme, and Polymerase, nucleotidyl transferase domain: B7492_15655, ARJ22561.1, ARJ22562.1, ARJ22563.1, ARJ22564.1
Mixed, incl. GrpB/Dephospho-CoA kinase, and Protein of unknown function (DUF2871): ARJ23096.1, ARJ23097.1, ARJ23099.1, ARJ23100.1, ARJ23102.1
Mixed, incl. Styrene degradation, and Acetyltransferase (GNAT) domain: B7492_03265, ARJ20333.1, ARJ20913.1, ARJ21531.1, dps1, ARJ21689.1, ARJ21690.1, B7492_10900, B7492_10915, ARJ21736.1, ARJ21737.1, ARJ21738.1, ARJ22381.1, ARJ23192.1, B7492_19290
Mixed, incl. Multi antimicrobial extrusion protein, and PAS fold-4: B7492_03265, ARJ20333.1, ARJ20913.1, ARJ21531.1, ARJ23192.1, B7492_19290
Mixed, incl. Styrene degradation, and Peptidase M15B: B7492_10900, B7492_10915, ARJ21736.1, ARJ21737.1, ARJ21738.1, ARJ22381.1
Mostly uncharacterized, incl. Gluconate transporter, and Serine racemase activity: ARJ20976.1, ARJ20977.1, ARJ20978.1, ARJ20979.1, ARJ21919.1, amj, ARJ21922.1, ARJ21923.1, ARJ21924.1, ARJ21925.1, ARJ22854.1
Mixed, incl. Serine racemase activity, and Lipid-linked peptidoglycan transporter activity: ARJ21919.1, amj, ARJ21923.1, ARJ21924.1, ARJ21925.1
Holliday junction helicase complex, and Queuosine biosynthesis: tgt, queA, ARJ24005.1, ruvB, ruvA
Mixed, incl. NUDIX domain, and Transcriptional regulator PadR-like family: rrf, ARJ20292.1, ARJ20368.1, ARJ20369.1, cls, ARJ20371.1, ARJ20886.1, ARJ21562.1, ARJ25099.1, B7492_11515, ARJ21838.1, ARJ21839.1, ARJ21840.1, ARJ21956.1, ARJ22247.1, ARJ22248.1, ARJ22303.1, ARJ22313.1, ARJ22314.1, ARJ22316.1, B7492_15245, ARJ22602.1, B7492_16150, ARJ22642.1, ARJ22643.1, ARJ22644.1, ARJ22645.1, ARJ22657.1, ARJ22658.1, ARJ22890.1, ARJ22891.1, ARJ22892.1, aiiA, ARJ23044.1, ARJ23045.1, ARJ23046.1, B7492_18885, ARJ23117.1, ARJ23118.1, ARJ23119.1, ARJ23178.1, ARJ23223.1, ARJ23592.1, ARJ23593.1, ARJ23594.1, ARJ23715.1, B7492_22295, ARJ25182.1, ARJ23764.1, ARJ23785.1, B7492_22430, ARJ23850.1, ARJ23851.1, ARJ23852.1, ARJ24179.1, ARJ24180.1, ARJ24555.1, ARJ24781.1, ARJ24785.1
Mixed, incl. NUDIX domain, and Transcriptional regulator PadR-like family: rrf, ARJ20292.1, ARJ21562.1, ARJ25099.1, B7492_11515, ARJ21956.1, ARJ22247.1, ARJ22248.1, ARJ22303.1, ARJ22313.1, ARJ22314.1, ARJ22316.1, B7492_15245, ARJ22602.1, ARJ22657.1, ARJ22658.1, ARJ22890.1, ARJ22891.1, ARJ22892.1, aiiA, ARJ23044.1, ARJ23045.1, ARJ23046.1, B7492_18885, ARJ23117.1, ARJ23118.1, ARJ23119.1, ARJ23178.1, ARJ23715.1, B7492_22295, ARJ25182.1, ARJ23764.1, ARJ23785.1, B7492_22430, ARJ23850.1, ARJ23851.1, ARJ23852.1, ARJ24179.1, ARJ24180.1, ARJ24555.1, ARJ24781.1, ARJ24785.1
Mixed, incl. NUDIX domain, and Protein of unknown function (DUF2785): ARJ20292.1, ARJ25099.1, B7492_11515, ARJ21956.1, ARJ22303.1, ARJ22313.1, ARJ22314.1, ARJ22316.1, B7492_15245, ARJ22602.1, ARJ22657.1, ARJ22658.1, ARJ22890.1, ARJ22891.1, ARJ22892.1, B7492_18885, ARJ23117.1, ARJ23118.1, ARJ23119.1, ARJ23178.1, ARJ23715.1, ARJ23785.1, B7492_22430, ARJ23850.1, ARJ23851.1, ARJ23852.1, ARJ24179.1, ARJ24180.1, ARJ24555.1, ARJ24785.1
Mixed, incl. NUDIX domain, and Protein of unknown function (DUF2785): ARJ20292.1, ARJ25099.1, B7492_11515, ARJ21956.1, ARJ22303.1, ARJ22313.1, ARJ22314.1, ARJ22316.1, B7492_15245, ARJ22602.1, ARJ22657.1, ARJ22658.1, ARJ22890.1, ARJ22891.1, ARJ22892.1, ARJ23178.1, ARJ23715.1, ARJ23785.1, B7492_22430, ARJ23850.1, ARJ23851.1, ARJ23852.1, ARJ24179.1, ARJ24180.1, ARJ24555.1
Mostly uncharacterized, incl. Toll-like Receptor Cascades, and Protein of unknown function (DUF2785): ARJ25099.1, B7492_11515, ARJ22303.1, B7492_15245, ARJ22602.1, ARJ22657.1, ARJ22658.1, ARJ23785.1, B7492_22430, ARJ23850.1, ARJ23851.1, ARJ23852.1, ARJ24179.1, ARJ24180.1, ARJ24555.1
Mixed, incl. Toll-like Receptor Cascades, and Acetyltransferase (GNAT) domain: ARJ25099.1, B7492_11515, ARJ22303.1, B7492_15245, ARJ22602.1, ARJ22657.1, ARJ22658.1, ARJ23785.1, B7492_22430, ARJ24555.1
Toll-like Receptor Cascades, and Acetyltransferase (GNAT) domain: ARJ25099.1, B7492_11515, ARJ22303.1, B7492_15245, ARJ22602.1
NUDIX domain: ARJ20292.1, ARJ21956.1, ARJ22313.1, ARJ22314.1, ARJ22316.1, ARJ23178.1, ARJ23715.1
Mixed, incl. The ASCH domain adopts a beta-barrel fold similar to that of the PUA domain. It is thought to function as an RNA-binding domain during coactivation, RNA-processing and possibly during prokaryotic translation regulation PUBMED:16322048., and Sodium:dicarboxylate symporter: B7492_18885, ARJ23117.1, ARJ23118.1, ARJ23119.1, ARJ24785.1
Mixed, incl. Protein of unknown function (DUF1700), and Protein of unknown function (DUF1129): aiiA, ARJ23044.1, ARJ23045.1, ARJ23046.1, B7492_22295, ARJ25182.1, ARJ23764.1, ARJ24781.1
